Organism: Anthoceros agrestis
Source: MapMan bin assignment (PLAZA 5.0)

Symbiosis signalling pathway (13):
AagrBONN_evm.TU.Sc2ySwM_368.2877 AagrBONN_evm.TU.Sc2ySwM_228.1691 AagrBONN_evm.TU.Sc2ySwM_228.652 AagrBONN_evm.TU.Sc2ySwM_117.3902 AagrBONN_evm.TU.Sc2ySwM_344.5575 AagrBONN_evm.TU.Sc2ySwM_228.587 AagrBONN_evm.TU.Sc2ySwM_228.4171 AagrBONN_evm.TU.Sc2ySwM_117.2360 AagrBONN_evm.TU.Sc2ySwM_362.1183 AagrBONN_evm.TU.Sc2ySwM_344.2077 AagrBONN_evm.TU.Sc2ySwM_117.1190 AagrBONN_evm.TU.Sc2ySwM_228.4170 AagrBONN_evm.TU.Sc2ySwM_117.2350

Arbuscule branching (5):
AagrBONN_evm.TU.Sc2ySwM_228.291, AagrBONN_evm.TU.Sc2ySwM_228.3953, AagrBONN_evm.TU.Sc2ySwM_228.5092, AagrBONN_evm.TU.Sc2ySwM_362.1802, AagrBONN_evm.TU.Sc2ySwM_362.2543

Lipid biosynthesis (3):
AagrBONN_evm.TU.Sc2ySwM_368.3360, AagrBONN_evm.TU.Sc2ySwM_362.2713, AagrBONN_evm.TU.Sc2ySwM_117.3639

Solute transport (2):
AagrBONN_evm.TU.Sc2ySwM_362.1053 AagrBONN_evm.TU.Sc2ySwM_368.1583

MapMan bin: External stimuli response > symbiont
Identifier: 26.10
Parent bin: External stimuli response
Child terms with annotated genes: External stimuli response > symbiont > symbiosis signalling pathway (13); External stimuli response > symbiont > arbuscule branching (5); External stimuli response > symbiont > lipid biosynthesis (3); External stimuli response > symbiont > solute transport (2)
